MapMan bin: Phytohormone action > abscisic acid > biosynthesis
Species: Asparagus officinalis
Database: MapMan bin assignment (PLAZA 5.0)
Identifier: 11.1.1
Parent bin: Phytohormone action > abscisic acid
Child terms with annotated genes: Phytohormone action > abscisic acid > biosynthesis > zeaxanthin epoxidase (ABA1) (1); Phytohormone action > abscisic acid > biosynthesis > neoxanthin synthase (ABA4) (2); Phytohormone action > abscisic acid > biosynthesis > neoxanthin biosynthesis cofactor (NXD1) (1); Phytohormone action > abscisic acid > biosynthesis > xanthoxin oxidase (ABA2) (1); Phytohormone action > abscisic acid > biosynthesis > xanthoxin oxidase molybdopterin sulfurase (ABA3) (1); Phytohormone action > abscisic acid > biosynthesis > abscisic aldehyde oxidase (2)

Phytohormone action > abscisic acid > biosynthesis > zeaxanthin epoxidase (ABA1) (1):
- evm.TU.AsparagusV1_06.1804.V1.1

Phytohormone action > abscisic acid > biosynthesis > neoxanthin synthase (ABA4) (2):
evm.TU.AsparagusV1_01.2970.V1.1, evm.TU.AsparagusV1_06.1119.V1.1

Phytohormone action > abscisic acid > biosynthesis > neoxanthin biosynthesis cofactor (NXD1) (1):
- evm.TU.AsparagusV1_03.980.V1.1

Phytohormone action > abscisic acid > biosynthesis > xanthoxin oxidase (ABA2) (1):
evm.TU.AsparagusV1_07.3681.V1.1

Phytohormone action > abscisic acid > biosynthesis > xanthoxin oxidase molybdopterin sulfurase (ABA3) (1):
evm.TU.AsparagusV1_06.92.V1.1

Phytohormone action > abscisic acid > biosynthesis > abscisic aldehyde oxidase (2):
evm.TU.AsparagusV1_03.448.V1.1 evm.TU.AsparagusV1_05.1680.V1.1
